One subsystem of EMBL GEMs Azohydromonas lata NBRC 102462, a genome-scale metabolic model of Azohydromonas lata NBRC 102462: 108 reactions and 47 genes.
The model file names no subsystems; reactions are grouped by the subsystem or pathway that their identifiers have in BiGG, VMH, KEGG or MetaCyc, so a group may be only a fragment of its pathway.

reaction | equation | compartment | EC | gene rule | PMID
3-oxoacyl-[acyl-carrier-protein] reductase (n-C4:0) | Acetoacetyl-ACP + H+ + Nicotinamide adenine dinucleotide phosphate - reduced <-> (3R)-3-Hydroxyacyl-[acyl-carrier protein] + Nicotinamide adenine dinucleotide phosphate | cytosol | 1.1.1.100 | WP_066334313.1 or WP_066336216.1 or WP_066337798.1 or WP_066338068.1 or WP_066339736.1 | -
3-hydroxyacyl-[acyl-carrier-protein] dehydratase (n-C4:0) | (3R)-3-Hydroxyacyl-[acyl-carrier protein] -> But-2-enoyl-[acyl-carrier protein] + H2O | cytosol | 4.2.1.58 | WP_066335185.1 | -
Enoyl-[acyl-carrier-protein] reductase (NADH) (n-C4:0) | But-2-enoyl-[acyl-carrier protein] + H+ + Nicotinamide adenine dinucleotide - reduced -> Butyryl-ACP (n-C4:0ACP) + Nicotinamide adenine dinucleotide | cytosol | 2.3.1.- | WP_066335334.1 or WP_066339760.1 or WP_066343047.1 | -
3-oxoacyl-[acyl-carrier-protein] synthase (n-C6:0) | Butyryl-ACP (n-C4:0ACP) + H+ + Malonyl-[acyl-carrier protein] -> 3-Oxohexanoyl-[acyl-carrier protein] + Acyl carrier protein + CO2 | cytosol | 2.3.1.86 | WP_066337794.1 or WP_066337802.1 or WP_066341737.1 | -
3-oxoacyl-[acyl-carrier-protein] reductase (n-C6:0) | 3-Oxohexanoyl-[acyl-carrier protein] + H+ + Nicotinamide adenine dinucleotide phosphate - reduced <-> (R)-3-Hydroxyhexanoyl-[acyl-carrier protein] + Nicotinamide adenine dinucleotide phosphate | cytosol | 2.3.1.86 | WP_066334313.1 or WP_066336216.1 or WP_066337798.1 or WP_066338068.1 or WP_066339736.1 | -
3-hydroxyacyl-[acyl-carrier-protein] dehydratase (n-C6:0) | (R)-3-Hydroxyhexanoyl-[acyl-carrier protein] -> H2O + Trans-Hex-2-enoyl-[acyl-carrier protein] | cytosol | 4.2.1.59 | WP_066335185.1 | -
Enoyl-[acyl-carrier-protein] reductase (NADH) (n-C6:0) | H+ + Nicotinamide adenine dinucleotide - reduced + Trans-Hex-2-enoyl-[acyl-carrier protein] -> Hexanoyl-ACP (n-C6:0ACP) + Nicotinamide adenine dinucleotide | cytosol | 2.3.1.- | WP_066335334.1 or WP_066339760.1 or WP_066343047.1 | -
3-oxoacyl-[acyl-carrier-protein] synthase (n-C8:0) | H+ + Hexanoyl-ACP (n-C6:0ACP) + Malonyl-[acyl-carrier protein] -> 3-Oxooctanoyl-[acyl-carrier protein] + Acyl carrier protein + CO2 | cytosol | 2.3.1.86 | WP_066337794.1 or WP_066337802.1 or WP_066341737.1 | -
3-oxoacyl-[acyl-carrier-protein] reductase (n-C8:0) | 3-Oxooctanoyl-[acyl-carrier protein] + H+ + Nicotinamide adenine dinucleotide phosphate - reduced <-> (R)-3-Hydroxyoctanoyl-[acyl-carrier protein] + Nicotinamide adenine dinucleotide phosphate | cytosol | 2.3.1.86 | WP_066334313.1 or WP_066336216.1 or WP_066337798.1 or WP_066338068.1 or WP_066339736.1 | -
3-hydroxyacyl-[acyl-carrier-protein] dehydratase (n-C8:0) | (R)-3-Hydroxyoctanoyl-[acyl-carrier protein] -> H2O + Trans-Oct-2-enoyl-[acyl-carrier protein] | cytosol | 4.2.1.59 | WP_066335185.1 | -
Enoyl-[acyl-carrier-protein] reductase (NADH) (n-C8:0) | H+ + Nicotinamide adenine dinucleotide - reduced + Trans-Oct-2-enoyl-[acyl-carrier protein] -> Nicotinamide adenine dinucleotide + Octanoyl-ACP (n-C8:0ACP) | cytosol | 2.3.1.- | WP_066335334.1 or WP_066339760.1 or WP_066343047.1 | -
3-oxoacyl-[acyl-carrier-protein] synthase (n-C10:0) | H+ + Malonyl-[acyl-carrier protein] + Octanoyl-ACP (n-C8:0ACP) -> 3-Oxodecanoyl-[acyl-carrier protein] + Acyl carrier protein + CO2 | cytosol | 2.3.1.86 | WP_066337794.1 or WP_066337802.1 or WP_066341737.1 | -
3-oxoacyl-[acyl-carrier-protein] reductase (n-C10:0) | 3-Oxodecanoyl-[acyl-carrier protein] + H+ + Nicotinamide adenine dinucleotide phosphate - reduced <-> (R)-3-Hydroxydecanoyl-[acyl-carrier protein] + Nicotinamide adenine dinucleotide phosphate | cytosol | 2.3.1.86 | WP_066334313.1 or WP_066336216.1 or WP_066337798.1 or WP_066338068.1 or WP_066339736.1 | -
3-hydroxyacyl-[acyl-carrier-protein] dehydratase (n-C10:0) | (R)-3-Hydroxydecanoyl-[acyl-carrier protein] -> H2O + Trans-Dec-2-enoyl-[acyl-carrier protein] | cytosol | 4.2.1.59 | WP_066335185.1 | -
Enoyl-[acyl-carrier-protein] reductase (NADH) (n-C10:0) | H+ + Nicotinamide adenine dinucleotide - reduced + Trans-Dec-2-enoyl-[acyl-carrier protein] -> Decanoyl-ACP (n-C10:0ACP) + Nicotinamide adenine dinucleotide | cytosol | 2.3.1.- | WP_066335334.1 or WP_066339760.1 or WP_066343047.1 | -
3-oxoacyl-[acyl-carrier-protein] synthase (n-C12:0) | Decanoyl-ACP (n-C10:0ACP) + H+ + Malonyl-[acyl-carrier protein] -> 3-Oxododecanoyl-[acyl-carrier protein] + Acyl carrier protein + CO2 | cytosol | 2.3.1.86 | WP_066337794.1 or WP_066337802.1 or WP_066341737.1 | -
3-oxoacyl-[acyl-carrier-protein] reductase (n-C12:0) | 3-Oxododecanoyl-[acyl-carrier protein] + H+ + Nicotinamide adenine dinucleotide phosphate - reduced <-> (R)-3-Hydroxydodecanoyl-[acyl-carrier protein] + Nicotinamide adenine dinucleotide phosphate | cytosol | 2.3.1.86 | WP_066334313.1 or WP_066336216.1 or WP_066337798.1 or WP_066338068.1 or WP_066339736.1 | -
3-hydroxyacyl-[acyl-carrier-protein] dehydratase (n-C12:0) | (R)-3-Hydroxydodecanoyl-[acyl-carrier protein] -> H2O + Trans-Dodec-2-enoyl-[acyl-carrier protein] | cytosol | 4.2.1.59 | WP_066335185.1 | -
Enoyl-[acyl-carrier-protein] reductase (NADH) (n-C12:0) | H+ + Nicotinamide adenine dinucleotide - reduced + Trans-Dodec-2-enoyl-[acyl-carrier protein] -> Dodecanoyl-ACP (n-C12:0ACP) + Nicotinamide adenine dinucleotide | cytosol | 2.3.1.- | WP_066335334.1 or WP_066339760.1 or WP_066343047.1 | -
3-oxoacyl-[acyl-carrier-protein] synthase (n-C14:0) | Dodecanoyl-ACP (n-C12:0ACP) + H+ + Malonyl-[acyl-carrier protein] -> 3-Oxotetradecanoyl-[acyl-carrier protein] + Acyl carrier protein + CO2 | cytosol | 2.3.1.86 | WP_066337794.1 or WP_066337802.1 or WP_066341737.1 | -
3-oxoacyl-[acyl-carrier-protein] reductase (n-C14:0) | 3-Oxotetradecanoyl-[acyl-carrier protein] + H+ + Nicotinamide adenine dinucleotide phosphate - reduced <-> (R)-3-Hydroxytetradecanoyl-[acyl-carrier protein] + Nicotinamide adenine dinucleotide phosphate | cytosol | 2.3.1.86 | WP_066334313.1 or WP_066336216.1 or WP_066337798.1 or WP_066338068.1 or WP_066339736.1 | -
3-hydroxyacyl-[acyl-carrier-protein] dehydratase (n-C14:0) | (R)-3-Hydroxytetradecanoyl-[acyl-carrier protein] -> H2O + Trans-Tetradec-2-enoyl-[acyl-carrier protein] | cytosol | 4.2.1.59 | WP_066335185.1 | -
Enoyl-[acyl-carrier-protein] reductase (NADH) (n-C14:0) | H+ + Nicotinamide adenine dinucleotide - reduced + Trans-Tetradec-2-enoyl-[acyl-carrier protein] -> Myristoyl-ACP (n-C14:0ACP) + Nicotinamide adenine dinucleotide | cytosol | 2.3.1.- | WP_066335334.1 or WP_066339760.1 or WP_066343047.1 | -
3-oxoacyl-[acyl-carrier-protein] synthase (n-C16:0) | H+ + Malonyl-[acyl-carrier protein] + Myristoyl-ACP (n-C14:0ACP) -> 3-Oxohexadecanoyl-[acyl-carrier protein] + Acyl carrier protein + CO2 | cytosol | 2.3.1.86 | WP_066337794.1 or WP_066337802.1 or WP_066341737.1 | -
3-oxoacyl-[acyl-carrier-protein] reductase (n-C16:0) | 3-Oxohexadecanoyl-[acyl-carrier protein] + H+ + Nicotinamide adenine dinucleotide phosphate - reduced <-> R-3-hydroxypalmitoyl-[acyl-carrier protein] + Nicotinamide adenine dinucleotide phosphate | cytosol | 2.3.1.86 | WP_066334313.1 or WP_066336216.1 or WP_066337798.1 or WP_066338068.1 or WP_066339736.1 | -
3-hydroxyacyl-[acyl-carrier-protein] dehydratase (n-C16:0) | R-3-hydroxypalmitoyl-[acyl-carrier protein] -> H2O + Trans-Hexadec-2-enoyl-[acyl-carrier protein] | cytosol | 4.2.1.59 | WP_066335185.1 | -
Enoyl-[acyl-carrier-protein] reductase (NADH) (n-C16:0) | H+ + Nicotinamide adenine dinucleotide - reduced + Trans-Hexadec-2-enoyl-[acyl-carrier protein] -> Nicotinamide adenine dinucleotide + Palmitoyl-ACP (n-C16:0ACP) | cytosol | 1.3.1.9 | WP_066335334.1 or WP_066339760.1 or WP_066343047.1 | -
3-oxoacyl-[acyl-carrier-protein] synthase (n-C18:0) | H+ + Malonyl-[acyl-carrier protein] + Palmitoyl-ACP (n-C16:0ACP) -> 3-Oxooctadecanoyl-[acyl-carrier protein] + Acyl carrier protein + CO2 | cytosol | 2.3.1.41 | WP_066337794.1 or WP_066337802.1 or WP_066341737.1 | -
3-oxoacyl-[acyl-carrier-protein] reductase (n-C18:0) | 3-Oxooctadecanoyl-[acyl-carrier protein] + H+ + Nicotinamide adenine dinucleotide phosphate - reduced <-> (R)-3-Hydroxyoctadecanoyl-[acyl-carrier protein] + Nicotinamide adenine dinucleotide phosphate | cytosol | 1.1.1.100 | WP_066334313.1 or WP_066336216.1 or WP_066337798.1 or WP_066338068.1 or WP_066339736.1 | -
3-hydroxyacyl-[acyl-carrier-protein] dehydratase (n-C18:0) | (R)-3-Hydroxyoctadecanoyl-[acyl-carrier protein] -> H2O + Trans-octadec-2-enoyl-[acyl-carrier protein] | cytosol | 4.2.1.61 | WP_066335185.1 | -
Enoyl-[acyl-carrier-protein] reductase (NADH) (n-C18:0) | H+ + Nicotinamide adenine dinucleotide - reduced + Trans-octadec-2-enoyl-[acyl-carrier protein] -> Nicotinamide adenine dinucleotide + Octadecanoyl-ACP (n-C18:0ACP) | cytosol | 1.3.1.9 | WP_066335334.1 or WP_066339760.1 or WP_066343047.1 | -
Enoyl-[acyl-carrier-protein] reductase (NADPH) (n-C18:0) | H+ + Nicotinamide adenine dinucleotide phosphate - reduced + Trans-octadec-2-enoyl-[acyl-carrier protein] -> Nicotinamide adenine dinucleotide phosphate + Octadecanoyl-ACP (n-C18:0ACP) | cytosol | 1.3.1.10 | WP_066335334.1 or WP_066343047.1 | -
Acyl-[acyl-carrier-protein] synthetase  (n-C10:0) | Acyl carrier protein + ATP + Decanoate (n-C10:0) -> AMP + Decanoyl-ACP (n-C10:0ACP) + Diphosphate | cytosol | 6.2.1.20 | - | -
Enoyl-[acyl-carrier-protein] reductase (NADPH) (n-C16:0) | H+ + Nicotinamide adenine dinucleotide phosphate - reduced + Trans-Hexadec-2-enoyl-[acyl-carrier protein] -> Nicotinamide adenine dinucleotide phosphate + Palmitoyl-ACP (n-C16:0ACP) | cytosol | 1.3.1.10 | WP_066335334.1 or WP_066343047.1 | -
Enoyl-[acyl-carrier-protein] reductase (NADPH) (n-C14:0) | H+ + Nicotinamide adenine dinucleotide phosphate - reduced + Trans-Tetradec-2-enoyl-[acyl-carrier protein] -> Myristoyl-ACP (n-C14:0ACP) + Nicotinamide adenine dinucleotide phosphate | cytosol | 2.3.1.86 | WP_066335334.1 or WP_066343047.1 | -
Enoyl-[acyl-carrier-protein] reductase (NADPH) (n-C12:0) | H+ + Nicotinamide adenine dinucleotide phosphate - reduced + Trans-Dodec-2-enoyl-[acyl-carrier protein] -> Dodecanoyl-ACP (n-C12:0ACP) + Nicotinamide adenine dinucleotide phosphate | cytosol | 2.3.1.86 | WP_066335334.1 or WP_066343047.1 | -
Enoyl-[acyl-carrier-protein] reductase (NADPH) (n-C10:0) | H+ + Nicotinamide adenine dinucleotide phosphate - reduced + Trans-Dec-2-enoyl-[acyl-carrier protein] -> Decanoyl-ACP (n-C10:0ACP) + Nicotinamide adenine dinucleotide phosphate | cytosol | 2.3.1.86 | WP_066335334.1 or WP_066343047.1 | -
Trans-2-decenoyl-ACP isomerase | Trans-Dec-2-enoyl-[acyl-carrier protein] <-> Cis-dec-3-enoyl-[acyl-carrier protein] (n-C10:1) | cytosol | - | WP_066335185.1 | -
3-oxoacyl-[acyl-carrier-protein] synthase (n-C12:1) | Cis-dec-3-enoyl-[acyl-carrier protein] (n-C10:1) + H+ + Malonyl-[acyl-carrier protein] -> 3-oxo-cis-dodec-5-enoyl-[acyl-carrier protein] + Acyl carrier protein + CO2 | cytosol | 2.3.1.41 | WP_066337794.1 or WP_066337802.1 or WP_066341737.1 | -
3-oxoacyl-[acyl-carrier-protein] reductase (n-C12:1) | 3-oxo-cis-dodec-5-enoyl-[acyl-carrier protein] + H+ + Nicotinamide adenine dinucleotide phosphate - reduced -> (R)-3-hydroxy-cis-dodec-5-enoyl-[acyl-carrier protein] + Nicotinamide adenine dinucleotide phosphate | cytosol | 1.1.1.100 | WP_066334313.1 or WP_066336216.1 or WP_066337798.1 or WP_066338068.1 or WP_066339736.1 | -
3-hydroxyacyl-[acyl-carrier-protein] dehydratase (n-C12:1) | (R)-3-hydroxy-cis-dodec-5-enoyl-[acyl-carrier protein] -> H2O + Trans-3-cis-5-dodecenoyl-[acyl-carrier protein] | cytosol | 4.2.1.61 | WP_066335185.1 | -
Enoyl-[acyl-carrier-protein] reductase (NADH) (n-C12:1) | H+ + Nicotinamide adenine dinucleotide - reduced + Trans-3-cis-5-dodecenoyl-[acyl-carrier protein] -> Cis-dodec-5-enoyl-[acyl-carrier protein] (n-C12:1) + Nicotinamide adenine dinucleotide | cytosol | 1.3.1.9 | WP_066335334.1 or WP_066339760.1 or WP_066343047.1 | -
3-oxoacyl-[acyl-carrier-protein] synthase (n-C14:1) | Cis-dodec-5-enoyl-[acyl-carrier protein] (n-C12:1) + H+ + Malonyl-[acyl-carrier protein] -> 3-oxo-cis-myristol-7-eoyl-[acyl-carrier protein] + Acyl carrier protein + CO2 | cytosol | 2.3.1.41 | WP_066337794.1 or WP_066337802.1 or WP_066341737.1 | -
3-oxoacyl-[acyl-carrier-protein] reductase (n-C14:1) | 3-oxo-cis-myristol-7-eoyl-[acyl-carrier protein] + H+ + Nicotinamide adenine dinucleotide phosphate - reduced -> (R)-3-hydroxy-cis-myristol-7-eoyl-[acyl-carrier protein] + Nicotinamide adenine dinucleotide phosphate | cytosol | 1.1.1.100 | WP_066334313.1 or WP_066336216.1 or WP_066337798.1 or WP_066338068.1 or WP_066339736.1 | -
3-hydroxyacyl-[acyl-carrier-protein] dehydratase (n-C14:1) | (R)-3-hydroxy-cis-myristol-7-eoyl-[acyl-carrier protein] -> H2O + Trans-3-cis-7-myristoleoyl-[acyl-carrier protein] | cytosol | 4.2.1.61 | WP_066335185.1 | -
Enoyl-[acyl-carrier-protein] reductase (NADH) (n-C14:1) | H+ + Nicotinamide adenine dinucleotide - reduced + Trans-3-cis-7-myristoleoyl-[acyl-carrier protein] -> Nicotinamide adenine dinucleotide + Cis-tetradec-7-enoyl-[acyl-carrier protein] (n-C14:1) | cytosol | 1.3.1.9 | WP_066335334.1 or WP_066339760.1 or WP_066343047.1 | -
3-oxoacyl-[acyl-carrier-protein] synthase (n-C16:1) | H+ + Malonyl-[acyl-carrier protein] + Cis-tetradec-7-enoyl-[acyl-carrier protein] (n-C14:1) -> 3-oxo-cis-palm-9-eoyl-[acyl-carrier protein] + Acyl carrier protein + CO2 | cytosol | 2.3.1.41 | WP_066337794.1 or WP_066337802.1 or WP_066341737.1 | -
3-oxoacyl-[acyl-carrier-protein] reductase (n-C16:1) | 3-oxo-cis-palm-9-eoyl-[acyl-carrier protein] + H+ + Nicotinamide adenine dinucleotide phosphate - reduced -> (R)-3-hydroxy-cis-palm-9-eoyl-[acyl-carrier protein] + Nicotinamide adenine dinucleotide phosphate | cytosol | 1.1.1.100 | WP_066334313.1 or WP_066336216.1 or WP_066337798.1 or WP_066338068.1 or WP_066339736.1 | -
3-hydroxyacyl-[acyl-carrier-protein] dehydratase (n-C16:1) | (R)-3-hydroxy-cis-palm-9-eoyl-[acyl-carrier protein] -> H2O + Trans-3-cis-9-palmitoleoyl-[acyl-carrier protein] | cytosol | 4.2.1.61 | WP_066335185.1 | -
Enoyl-[acyl-carrier-protein] reductase (NADH) (n-C16:1) | H+ + Nicotinamide adenine dinucleotide - reduced + Trans-3-cis-9-palmitoleoyl-[acyl-carrier protein] -> Cis-hexadec-9-enoyl-[acyl-carrier protein] (n-C16:1) + Nicotinamide adenine dinucleotide | cytosol | 1.3.1.9 | WP_066335334.1 or WP_066339760.1 or WP_066343047.1 | -
3-oxoacyl-[acyl-carrier-protein] synthase (n-C18:1) | H+ + Cis-hexadec-9-enoyl-[acyl-carrier protein] (n-C16:1) + Malonyl-[acyl-carrier protein] -> 3-oxo-cis-vacc-11-enoyl-[acyl-carrier protein] + Acyl carrier protein + CO2 | cytosol | 2.3.1.179 | WP_066337794.1 or WP_066337802.1 or WP_066341737.1 | -
3-oxoacyl-[acyl-carrier-protein] reductase (n-C18:1) | 3-oxo-cis-vacc-11-enoyl-[acyl-carrier protein] + H+ + Nicotinamide adenine dinucleotide phosphate - reduced -> (R)-3-hydroxy-cis-vacc-11-enoyl-[acyl-carrier protein] + Nicotinamide adenine dinucleotide phosphate | cytosol | 1.1.1.100 | WP_066334313.1 or WP_066336216.1 or WP_066337798.1 or WP_066338068.1 or WP_066339736.1 | -
3-hydroxyacyl-[acyl-carrier-protein] dehydratase (n-C18:1) | (R)-3-hydroxy-cis-vacc-11-enoyl-[acyl-carrier protein] -> H2O + Trans-3-cis-11-vacceoyl-[acyl-carrier protein] | cytosol | 4.2.1.61 | WP_066335185.1 | -
Enoyl-[acyl-carrier-protein] reductase (NADH) (n-C18:1) | H+ + Nicotinamide adenine dinucleotide - reduced + Trans-3-cis-11-vacceoyl-[acyl-carrier protein] -> Nicotinamide adenine dinucleotide + Cis-octadec-11-enoyl-[acyl-carrier protein] (n-C18:1) | cytosol | 1.3.1.9 | WP_066335334.1 or WP_066339760.1 or WP_066343047.1 | -
Enoyl-[acyl-carrier-protein] reductase (NADPH) (n-C18:1) | H+ + Nicotinamide adenine dinucleotide phosphate - reduced + Trans-3-cis-11-vacceoyl-[acyl-carrier protein] -> Nicotinamide adenine dinucleotide phosphate + Cis-octadec-11-enoyl-[acyl-carrier protein] (n-C18:1) | cytosol | 1.3.1.10 | WP_066335334.1 or WP_066343047.1 | -
Enoyl-[acyl-carrier-protein] reductase (NADPH) (n-C16:1) | H+ + Nicotinamide adenine dinucleotide phosphate - reduced + Trans-3-cis-9-palmitoleoyl-[acyl-carrier protein] -> Cis-hexadec-9-enoyl-[acyl-carrier protein] (n-C16:1) + Nicotinamide adenine dinucleotide phosphate | cytosol | 1.3.1.10 | WP_066335334.1 or WP_066343047.1 | -
Enoyl-[acyl-carrier-protein] reductase (NADPH) (n-C14:1) | H+ + Nicotinamide adenine dinucleotide phosphate - reduced + Trans-3-cis-7-myristoleoyl-[acyl-carrier protein] -> Nicotinamide adenine dinucleotide phosphate + Cis-tetradec-7-enoyl-[acyl-carrier protein] (n-C14:1) | cytosol | 1.3.1.10 | WP_066335334.1 or WP_066343047.1 | -
Enoyl-[acyl-carrier-protein] reductase (NADPH) (n-C12:1) | H+ + Nicotinamide adenine dinucleotide phosphate - reduced + Trans-3-cis-5-dodecenoyl-[acyl-carrier protein] -> Cis-dodec-5-enoyl-[acyl-carrier protein] (n-C12:1) + Nicotinamide adenine dinucleotide phosphate | cytosol | 1.3.1.10 | WP_066335334.1 or WP_066343047.1 | -
Enoyl-[acyl-carrier-protein] reductase (NADPH) (n-C8:0) | H+ + Nicotinamide adenine dinucleotide phosphate - reduced + Trans-Oct-2-enoyl-[acyl-carrier protein] -> Nicotinamide adenine dinucleotide phosphate + Octanoyl-ACP (n-C8:0ACP) | cytosol | 2.3.1.86 | WP_066335334.1 or WP_066343047.1 | -
Enoyl-[acyl-carrier-protein] reductase (NADPH) (n-C6:0) | H+ + Nicotinamide adenine dinucleotide phosphate - reduced + Trans-Hex-2-enoyl-[acyl-carrier protein] -> Hexanoyl-ACP (n-C6:0ACP) + Nicotinamide adenine dinucleotide phosphate | cytosol | 2.3.1.86 | WP_066335334.1 or WP_066343047.1 | -
Enoyl-[acyl-carrier-protein] reductase (NADPH) (n-C4:0) | But-2-enoyl-[acyl-carrier protein] + H+ + Nicotinamide adenine dinucleotide phosphate - reduced -> Butyryl-ACP (n-C4:0ACP) + Nicotinamide adenine dinucleotide phosphate | cytosol | 2.3.1.86 | WP_066335334.1 or WP_066343047.1 | -
D-alanine-D-alanine ligase (reversible) | 2 D-Alanine + ATP <-> ADP + D-Alanyl-D-alanine + H+ + Phosphate | cytosol | 6.3.2.4 | WP_066331681.1 | -
UDP-N-acetylmuramoyl-L-alanyl-D-glutamyl-meso-2,6-diaminopimeloyl-D-alanyl-D-alanine synthetase | D-Alanyl-D-alanine + ATP + UDP-N-acetylmuramoyl-L-alanyl-D-gamma-glutamyl-meso-2,6-diaminopimelate -> ADP + H+ + Phosphate + UDP-N-acetylmuramoyl-L-alanyl-D-glutamyl-meso-2,6-diaminopimeloyl-D-alanyl-D-alanine | cytosol | 6.3.2.10 | WP_066331671.1 | -
Phospho-N-acetylmuramoyl-pentapeptide-transferase (meso-2,6-diaminopimelate) | Undecaprenyl phosphate + UDP-N-acetylmuramoyl-L-alanyl-D-glutamyl-meso-2,6-diaminopimeloyl-D-alanyl-D-alanine -> Undecaprenyl-diphospho-N-acetylmuramoyl-L-alanyl-D-glutamyl-meso-2,6-diaminopimeloyl-D-alanyl-D-alanine + UMP | cytosol | 2.7.8.13 | WP_066331673.1 | -
UDP-N-acetylglucosamine-N-acetylmuramyl-(pentapeptide)pyrophosphoryl-undecaprenol N-acetylglucosamine transferase | UDP-N-acetyl-D-glucosamine + Undecaprenyl-diphospho-N-acetylmuramoyl-L-alanyl-D-glutamyl-meso-2,6-diaminopimeloyl-D-alanyl-D-alanine -> H+ + Undecaprenyl-diphospho-N-acetylmuramoyl-(N-acetylglucosamine)-L-ala-D-glu-meso-2,6-diaminopimeloyl-D-ala-D-ala + UDP | cytosol | 2.4.1.227 | WP_066331676.1 | -
Ethanolamine ammonia-lyase | Ethanolamine -> Acetaldehyde + Ammonium | cytosol | 4.3.1.7 | WP_066331418.1 and WP_066331610.1 | -
Fatty-acid-CoA ligase (decanoate transport via vectoral Co-A coupling) | ATP [cytosol] + Coenzyme A [cytosol] + Decanoate (n-C10:0) [periplasm] + H+ [periplasm] -> AMP [cytosol] + Decanoyl-CoA (n-C10:0CoA) [cytosol] + H+ [cytosol] + Diphosphate [cytosol] | several | - | WP_066339064.1 or WP_066342482.1 or WP_084267304.1 | -
Fatty-acid-CoA thioesterase (decanoate) | Decanoyl-CoA (n-C10:0CoA) + H2O -> Coenzyme A + Decanoate (n-C10:0) + H+ | cytosol | 3.1.2.2 | WP_066343130.1 | -
Fatty-acid-CoA ligase (dodecanoate transport via vectoral Co-A coupling) | ATP [cytosol] + Coenzyme A [cytosol] + Dodecanoate (n-C12:0) [periplasm] + H+ [periplasm] -> AMP [cytosol] + Dodecanoyl-CoA (n-C12:0CoA) [cytosol] + H+ [cytosol] + Diphosphate [cytosol] | several | - | WP_066339064.1 or WP_066342482.1 or WP_084267304.1 | -
Fatty-acid-CoA thioesterase (dodecanoate) | Dodecanoyl-CoA (n-C12:0CoA) + H2O -> Coenzyme A + Dodecanoate (n-C12:0) + H+ | cytosol | 3.1.2.2 | WP_066343130.1 | -
Fatty-acid-CoA ligase (tetradecanoate transport via vectoral Co-A coupling) | ATP [cytosol] + Coenzyme A [cytosol] + H+ [periplasm] + Tetradecanoate (n-C14:0) [periplasm] -> AMP [cytosol] + H+ [cytosol] + Diphosphate [cytosol] + Tetradecanoyl-CoA (n-C14:0CoA) [cytosol] | several | - | WP_066339064.1 or WP_066342482.1 or WP_084267304.1 | -
Fatty-acid-CoA thioesterase (tetradecanoate) | H2O + Tetradecanoyl-CoA (n-C14:0CoA) -> Coenzyme A + H+ + Tetradecanoate (n-C14:0) | cytosol | 3.1.2.2 | WP_066337844.1 or WP_066343130.1 | -
Fatty-acid-CoA ligase (tetradecenoate transport via vectoral Co-A coupling) | ATP [cytosol] + Coenzyme A [cytosol] + H+ [periplasm] + Tetradecenoate (n-C14:1) [periplasm] -> AMP [cytosol] + H+ [cytosol] + Diphosphate [cytosol] + Tetradecenoyl-CoA (n-C14:1CoA) [cytosol] | several | - | WP_066342482.1 or WP_084267304.1 | -
Fatty-acid-CoA thioesterase (tetradecenoate) | H2O + Tetradecenoyl-CoA (n-C14:1CoA) -> Coenzyme A + H+ + Tetradecenoate (n-C14:1) | cytosol | - | WP_066343130.1 | -
Fatty-acid-CoA ligase (hexadecanoate transport via vectoral Co-A coupling) | ATP [cytosol] + Coenzyme A [cytosol] + H+ [periplasm] + Hexadecanoate (n-C16:0) [periplasm] -> AMP [cytosol] + H+ [cytosol] + Palmitoyl-CoA (n-C16:0CoA) [cytosol] + Diphosphate [cytosol] | several | - | WP_066339064.1 or WP_066342482.1 or WP_084267304.1 | -
Fatty-acid-CoA thioesterase (hexadecanoate) | H2O + Palmitoyl-CoA (n-C16:0CoA) -> Coenzyme A + H+ + Hexadecanoate (n-C16:0) | cytosol | 3.1.2.22 | WP_066337844.1 or WP_066343130.1 | -
Fatty-acid-CoA ligase (hexadecenoate transport via vectoral Co-A coupling) | ATP [cytosol] + Coenzyme A [cytosol] + H+ [periplasm] + Hexadecenoate (n-C16:1) [periplasm] -> AMP [cytosol] + H+ [cytosol] + Hexadecenoyl-CoA (n-C16:1CoA) [cytosol] + Diphosphate [cytosol] | several | - | WP_066342482.1 or WP_084267304.1 | -
Fatty-acid-CoA thioesterase (hexadecenoate) | H2O + Hexadecenoyl-CoA (n-C16:1CoA) -> Coenzyme A + H+ + Hexadecenoate (n-C16:1) | cytosol | - | WP_066337844.1 or WP_066343130.1 | -
Fatty-acid-CoA ligase (octadecanoate transport via vectoral Co-A coupling) | ATP [cytosol] + Coenzyme A [cytosol] + H+ [periplasm] + Octadecanoate (n-C18:0) [periplasm] -> AMP [cytosol] + H+ [cytosol] + Diphosphate [cytosol] + Stearoyl-CoA (n-C18:0CoA) [cytosol] | several | - | WP_066342482.1 or WP_084267304.1 | -
Fatty-acid-CoA thioesterase (octadecanoate) | H2O + Stearoyl-CoA (n-C18:0CoA) -> Coenzyme A + H+ + Octadecanoate (n-C18:0) | cytosol | 3.1.2.2 | WP_066343130.1 | -
Fatty-acid-CoA ligase (octadecenoate transport via vectoral Co-A coupling) | ATP [cytosol] + Coenzyme A [cytosol] + H+ [periplasm] + Octadecenoate (n-C18:1) [periplasm] -> AMP [cytosol] + H+ [cytosol] + Octadecenoyl-CoA (n-C18:1CoA) [cytosol] + Diphosphate [cytosol] | several | - | WP_066342482.1 or WP_084267304.1 | -
Fatty-acid-CoA thioesterase (octadecenoate) | H2O + Octadecenoyl-CoA (n-C18:1CoA) -> Coenzyme A + H+ + Octadecenoate (n-C18:1) | cytosol | - | WP_066343130.1 | -
Fatty-acid-CoA ligase (hexanoate transport via vectoral Co-A coupling) | ATP [cytosol] + Coenzyme A [cytosol] + H+ [periplasm] + Hexanoate (n-C6:0) [periplasm] -> AMP [cytosol] + H+ [cytosol] + Hexanoyl-CoA (n-C6:0CoA) [cytosol] + Diphosphate [cytosol] | several | - | WP_066339064.1 or WP_066342482.1 or WP_084267304.1 | -
Fatty-acid-CoA thioesterase (hexanoate) | H2O + Hexanoyl-CoA (n-C6:0CoA) -> Coenzyme A + H+ + Hexanoate (n-C6:0) | cytosol | - | WP_066343130.1 | -
Fatty-acid-CoA ligase (octanoate transport via vectoral Co-A coupling) | ATP [cytosol] + Coenzyme A [cytosol] + H+ [periplasm] + Octanoate (n-C8:0) [periplasm] -> AMP [cytosol] + H+ [cytosol] + Octanoyl-CoA (n-C8:0CoA) [cytosol] + Diphosphate [cytosol] | several | - | WP_066339064.1 or WP_066342482.1 or WP_084267304.1 | -
Fatty-acid-CoA thioesterase (octanoate) | H2O + Octanoyl-CoA (n-C8:0CoA) -> Coenzyme A + H+ + Octanoate (n-C8:0) | cytosol | - | WP_066343130.1 | -
Glucosamine-1-phosphate N-acetyltransferase | Acetyl-CoA + D-Glucosamine 1-phosphate -> N-Acetyl-D-glucosamine 1-phosphate + Coenzyme A + H+ | cytosol | 2.3.1.157 | WP_066330555.1 or WP_066330884.1 or WP_066337487.1 | -
UDP-N-acetylglucosamine diphosphorylase | N-Acetyl-D-glucosamine 1-phosphate + H+ + UTP -> Diphosphate + UDP-N-acetyl-D-glucosamine | cytosol | 2.7.7.23 | WP_066330555.1 or WP_066330884.1 or WP_066337487.1 | -
UDP-N-acetylglucosamine:undecaprenylphosphate N-acetylglucosamine -1-phosphate transferase | UDP-N-acetyl-D-glucosamine + Undecaprenyl phosphate -> UMP + Undecaprenyl diphospho N-acetyl-glucosamine | cytosol | - | WP_084267601.1 | -
UDP-N-acetylglucosamine 1-carboxyvinyltransferase | Phosphoenolpyruvate + UDP-N-acetyl-D-glucosamine -> Phosphate + UDP-N-acetyl-3-O-(1-carboxyvinyl)-D-glucosamine | cytosol | 2.5.1.7 | WP_066332056.1 | -
UDP-N-acetylenolpyruvoylglucosamine reductase | H+ + Nicotinamide adenine dinucleotide phosphate - reduced + UDP-N-acetyl-3-O-(1-carboxyvinyl)-D-glucosamine -> Nicotinamide adenine dinucleotide phosphate + UDP-N-acetylmuramate | cytosol | 1.3.1.98 | WP_066338292.1 | -
UDP-N-acetylmuramoyl-L-alanine synthetase | L-Alanine + ATP + UDP-N-acetylmuramate -> ADP + H+ + Phosphate + UDP-N-acetylmuramoyl-L-alanine | cytosol | 6.3.2.8 | WP_066331678.1 | -
UDP-N-acetylmuramoyl-L-alanyl-D-glutamate synthetase | ATP + D-Glutamate + UDP-N-acetylmuramoyl-L-alanine -> ADP + H+ + Phosphate + UDP-N-acetylmuramoyl-L-alanyl-D-glutamate | cytosol | 6.3.2.9 | WP_066331936.1 | -
UDP-N-acetylmuramoyl-L-alanyl-D-glutamyl-meso-2,6-diaminopimelate synthetase | Meso-2,6-Diaminoheptanedioate + ATP + UDP-N-acetylmuramoyl-L-alanyl-D-glutamate -> ADP + H+ + Phosphate + UDP-N-acetylmuramoyl-L-alanyl-D-gamma-glutamyl-meso-2,6-diaminopimelate | cytosol | 6.3.2.13 | WP_066331661.1 | -
Glucose-1-phosphate thymidylyltransferase | DTTP + D-Glucose 1-phosphate + H+ -> DTDPglucose + Diphosphate | cytosol | 2.7.7.24 | WP_066337827.1 | -
DTDPglucose 4,6-dehydratase | DTDPglucose -> DTDP-4-dehydro-6-deoxy-D-glucose + H2O | cytosol | 4.2.1.46 | WP_066330887.1 or WP_066337079.1 or WP_066337815.1 or WP_084267160.1 | -
DTDP-4-dehydrorhamnose 3,5-epimerase | DTDP-4-dehydro-6-deoxy-D-glucose -> DTDP-4-dehydro-6-deoxy-L-mannose | cytosol | 5.1.3.13 | WP_066337818.1 | -
DTDP-4-dehydrorhamnose reductase | DTDP-4-dehydro-6-deoxy-L-mannose + H+ + Nicotinamide adenine dinucleotide phosphate - reduced -> DTDP-L-rhamnose + Nicotinamide adenine dinucleotide phosphate | cytosol | 1.1.1.133 | WP_066337816.1 | -
UTP-glucose-1-phosphate uridylyltransferase (irreversible) | D-Glucose 1-phosphate + H+ + UTP -> Diphosphate + UDPglucose | cytosol | 2.7.7.9 | WP_066342102.1 | -
Glutamine-fructose-6-phosphate transaminase | D-Fructose 6-phosphate + L-Glutamine -> D-Glucosamine 6-phosphate + L-Glutamate | cytosol | 2.6.1.16 | WP_066331014.1 | -
Phosphoglucosamine mutase | D-Glucosamine 1-phosphate <-> D-Glucosamine 6-phosphate | cytosol | 5.4.2.10 | WP_066341687.1 | -
Glutamate racemase | D-Glutamate <-> L-Glutamate | cytosol | 5.1.1.3 | WP_066333753.1 | -
Myo-inositol 1-phosphatase | H2O + 1D-myo-Inositol 1-phosphate -> Myo-Inositol + Phosphate | cytosol | 3.1.3.25 | WP_066333457.1 | -
Undecaprenyl-diphosphatase | H2O + Undecaprenyl diphosphate -> H+ + Phosphate + Undecaprenyl phosphate | cytosol | - | WP_066333866.1 | -
Undecaprenyl-diphosphatase (periplasm) | H2O + Undecaprenyl diphosphate -> H+ + Phosphate + Undecaprenyl phosphate | periplasm | - | - | -
UDPgalactopyranose mutase | UDPgalactose -> UDP-D-galacto-1,4-furanose | cytosol | 5.4.99.9 | WP_084267687.1 | -
GDP-mannose phyrophosphatase | GDP-D-mannose + H2O -> GMP + 2 H+ + D-Mannose 1-phosphate | cytosol | 3.6.1.21 | - | -
Mannose-1-phosphate guanylyltransferase (GDP) | GDP + H+ + D-Mannose 1-phosphate -> GDP-D-mannose + Phosphate | cytosol | 2.7.7.22 | WP_084267603.1 | -

Genes: WP_066335185.1, WP_066334313.1, WP_066336216.1, WP_066337798.1, WP_066338068.1, WP_066339736.1, WP_066337794.1, WP_066337802.1, WP_066341737.1, WP_084267601.1, WP_066331681.1, WP_066335334.1, WP_066339760.1, WP_066343047.1, WP_066331418.1, WP_066331610.1, WP_066343130.1, WP_066337844.1, WP_066339064.1, WP_066342482.1, WP_084267304.1, WP_066330555.1, WP_066330884.1, WP_066337487.1, WP_066337827.1, WP_066342102.1, WP_066331014.1, WP_066333753.1, WP_084267603.1, WP_066333457.1, WP_066331673.1, WP_066341687.1, WP_066337818.1, WP_066337816.1, WP_066330887.1, WP_066337079.1, WP_066337815.1, WP_084267160.1, WP_066331661.1, WP_066332056.1, WP_066331676.1, WP_066331936.1, WP_066331678.1, WP_066338292.1, WP_066333866.1, WP_084267687.1, WP_066331671.1

Subsystem: Cell Envelope Biosynthesis